One subsystem of EMBL GEMs Devosia epidermidihirudinis E84, a genome-scale metabolic model of Devosia epidermidihirudinis E84: 6 reactions and 5 genes.
The model file names no subsystems; reactions are grouped by the subsystem or pathway that their identifiers have in BiGG, VMH, KEGG or MetaCyc, so a group may be only a fragment of its pathway.

reaction | equation | compartment | EC | gene rule | PMID
3  nucleotidase  3  AMP | H2O + 3'-AMP => Adenosine + Phosphate | cytosol | 3.1.3.6 | WP_046137455.1 | -
3  nucleotidase  3  UMP | H2O + 3'-UMP => Phosphate + Uridine | cytosol | 3.1.3.6 | WP_046137455.1 | -
3  nucleotidase  3  cMP | H2O + 3'-cmp => Cytidine + Phosphate | cytosol | 3.1.3.6 | WP_046137455.1 | -
3  nucleotidase  guanosine 3  phosphate | H2O + 3'-GMP => Guanosine + Phosphate | cytosol | 3.1.3.6 | WP_046137455.1 | -
Phosphoribosylformylglycinamidine synthase | ATP + N2-Formyl-N1-(5-phospho-D-ribosyl)glycinamide + L-Glutamine + H2O => ADP + 2-(Formamido)-N1-(5-phospho-D-ribosyl)acetamidine + L-Glutamate + 2 H+ + Phosphate | cytosol | 6.3.5.3 | WP_046138703.1 and WP_046138705.1 and WP_046138707.1 | -
Uricase | 2 H2O + O2 + Urate => Allantoin + CO2 + Hydrogen peroxide | cytosol | 1.7.3.3 | WP_046137352.1 | -

Subsystem: Nucleotides and nucleic acids